Protoheme biosynthesis in Streptomyces phyllanthi

Class: Porphyrin-containing compound metabolism. Proteins placed by automatic annotation (unreviewed entries).

Member: coproporphyrinogen III oxidase (coproporphyrin-forming) (EC 1.3.3.15). Genes: hemG (FNH04_13145, A0A5N8W3T7)
  coproporphyrinogen III + 3 O2 = coproporphyrin III + 3 H2O2 [RHEA:43436]
Member: coproporphyrin ferrochelatase (EC 4.99.1.9). Genes: cpfC (FNH04_25050, A0A5N8WAA0)
  Fe-coproporphyrin III + 2 H(+) = coproporphyrin III + Fe(2+) [RHEA:49572]
